AMP biosynthesis via de novo pathway in Micromonospora coriariae

Class: Purine metabolism. Proteins placed by automatic annotation (unreviewed entries).

Sub-pathway: AMP from IMP
Step 1 of 2: adenylosuccinate synthase (EC 6.3.4.4). Genes: purA (GA0070607_2400, A0A1C4VN93), purA (GA0070607_2412, A0A1C4VNP7)
  IMP + L-aspartate + GTP = N(6)-(1,2-dicarboxyethyl)-AMP + GDP + phosphate + 2 H(+) [RHEA:15753]
Step 2 of 2: adenylosuccinate lyase (EC 4.3.2.2). Genes: GA0070607_2390 (A0A1C4VN67)
  N(6)-(1,2-dicarboxyethyl)-AMP = fumarate + AMP [RHEA:16853]
  (2S)-2-[5-amino-1-(5-phospho-beta-D-ribosyl)imidazole-4-carboxamido]succinate = 5-amino-1-(5-phospho-beta-D-ribosyl)imidazole-4-carboxamide + fumarate [RHEA:23920]
